Organism: Celeribacter indicus. Proteins placed by automatic annotation (unreviewed entries).

Sub-pathway: GDP-L-fucose from GDP-alpha-D-mannose
Step 2 of 2: GDP-L-fucose synthase (EC 1.1.1.271). Genes: fcl (P73_4071, A0A0B5E6Y1)
  GDP-beta-L-fucose + NADP(+) = GDP-4-dehydro-alpha-D-rhamnose + NADPH + H(+) [RHEA:18885]

Pathway: GDP-L-fucose biosynthesis via de novo pathway (nucleotide-sugar biosynthesis) in Celeribacter indicus.
